IMP biosynthesis via salvage pathway in Dolosigranulum pigrum ATCC 51524

Class: Purine metabolism. Proteins placed by automatic annotation (unreviewed entries).

Sub-pathway: IMP from hypoxanthine
Step 1 of 1: hypoxanthine phosphoribosyltransferase (EC 2.4.2.8). Genes: HMPREF9703_00561 (H3ND71)
  GMP + diphosphate = guanine + 5-phospho-alpha-D-ribose 1-diphosphate [RHEA:25424]
  IMP + diphosphate = hypoxanthine + 5-phospho-alpha-D-ribose 1-diphosphate [RHEA:17973]
